EMBL GEMs Dyadobacter crusticola DSM 16708: Amino acids and related molecules
Organism: Dyadobacter crusticola DSM 16708
14 reactions and 10 genes.
The model file names no subsystems; reactions are grouped by the subsystem or pathway that their identifiers have in BiGG, VMH, KEGG or MetaCyc, so a group may be only a fragment of its pathway.

1. Dihydroxy acid dehydratase  2 3 dihydroxy 3 methylpentanoate (DHAD3)
   (R)-2,3-Dihydroxy-3-methylpentanoate → H2O + R 2 Oxo 3 methylpentanoate  (cytosol)
   Genes: WP_031526360.1

2. Isoleucine dehydrogenase (ILEDHr), EC 1.4.1.20, 1.4.1.9
   H2O + L-Isoleucine + NAD+ ⇌ H+ + NADH + Ammonium + R 2 Oxo 3 methylpentanoate  (cytosol)

3. Gamma glutamyltransferase (GGTAe2), EC 3.4.19, 3.4.19.13
   Reduced glutathione + H2O ⇌ Cys-Gly + L-Glutamate  (extracellular space)
   Genes: WP_031526586.1

4. 3 hydroxyisobutyrate dehydrogenase (HIBD)
   NAD+ + 3-Hydroxy-2-methylpropanoate → H+ + NADH + 2R 2 Methyl 3 oxopropanoate  (cytosol)
   Genes: WP_031528385.1

5. Imidazole glycerol 3 phosphate synthase (IG3PS_1), EC 2.4.2.-, 4.1.3.-, 4.3.2.
   L-Glutamine + 5-[(5-phospho-1-deoxyribulos-1-ylamino)methylideneamino]-1-(5-phosphoribosyl)imidazole-4-carboxamide → 5-Amino-1-(5-Phospho-D-ribosyl)imidazole-4-carboxamide + D-erythro-1-(Imidazol-4-yl)glycerol 3-phosphate + L-Glutamate + 2 H+  (cytosol)
   Genes: WP_031530831.1

6. Histidinol phosphate transaminase (HSTPTr), EC 2.6.1.9
   L-Glutamate + 3-(Imidazol-4-yl)-2-oxopropyl phosphate → 2-Oxoglutarate + H+ + L-Histidinol phosphate  (cytosol)
   Genes: WP_031526763.1

7. Methylmalonate semialdehyde dehydrogenase  acylating (MMSDHir)
   CoA + NAD+ + S Methylmalonate semialdehyde → CO2 + NADH + Propanoyl-CoA  (cytosol)
   Genes: WP_031527526.1

8. Phosphoribosyl AMP cyclohydrolase (PRAMPC_1), EC 3.5.4.19
   H+ + H2O + 1-(5-Phosphoribosyl)-AMP → 1-(5-Phosphoribosyl)-5-[(5-phosphoribosylamino)methylideneamino]imidazole-4-carboxamide  (cytosol)
   Genes: WP_031530830.1

9. 5 deoxyribos 5 ylhomocysteinase (RHCYS), EC 4.4.1.21
   H2O + S-Ribosyl-L-homocysteine → L-Homocysteine + D-Ribose  (cytosol)

10. Tryptophanase  L cysteine (TRPAS1), EC 4.4.1.1, 4.4.1.28, 4.4.1.8
   L-Cysteine + H2O → H+ + Hydrogen sulfide + Ammonium + Pyruvate  (cytosol)
   Genes: WP_031529021.1

11. L methionine R oxide reductase  trdrd (METSR_R1)
   Reduced thioredoxin + L methionine R oxide → H2O + L-Methionine + Oxidized thioredoxin  (cytosol)
   Genes: WP_031526109.1

12. L methionine R oxide  H2O2 (METSR_R2)
   Hydrogen peroxide + L-Methionine → H2O + L methionine R oxide  (cytosol)
   Genes: WP_031526109.1

13. L methionine S oxide reductase  H2O2 (METSR_S2)
   Hydrogen peroxide + L-Methionine → H2O + L Methionine S oxide  (cytosol)
   Genes: WP_084165793.1

14. L methionine S oxide reductase  trdrd (METSR_S1), EC 1.8.4.13, 1.8.4.14
   Reduced thioredoxin + L Methionine S oxide → H2O + L-Methionine + Oxidized thioredoxin  (cytosol)
   Genes: WP_084165793.1